Translation factors in Methanocella arvoryzae MRE50

Genome GCF_000063445.1 (Euryarchaeota); 14 of 21 orthologous groups present.

- SUI1, Translation initiation factor 1 (eIF-1/SUI1) (COG0023): RCI_RS01175 (WP_012034554.1, 101 aa), RCI_RS03335 (WP_012034973.1, 101 aa)
- Efp, Translation elongation factor P (EF-P)/translation initiation factor 5A (eIF-5A) (COG0231): RCI_RS15565 (WP_012037400.1, 128 aa)
- InfA, Translation initiation factor IF-1 (COG0361): RCI_RS03845 (WP_048197994.1, 106 aa), RCI_RS08995 (WP_012036116.1, 112 aa), RCI_RS13335 (WP_081477351.1, 109 aa), RCI_RS14370 (WP_012037172.1, 112 aa)
- FusA, Translation elongation factor EF-G, a GTPase (COG0480): RCI_RS14305 (WP_012037161.1, 732 aa)
- InfB, Translation initiation factor IF-2, a GTPase (COG0532): RCI_RS15225 (WP_012037333.1, 594 aa)
- SUI2, Translation initiation factor 2, alpha subunit (eIF-2alpha) (COG1093): RCI_RS14620 (WP_012037221.1, 267 aa)
- GCD2, Translation initiation factor 2B subunit, eIF-2B alpha/beta/delta family (COG1184): RCI_RS00790 (WP_012034477.1, 312 aa)
- eRF1, Peptide chain release factor 1 (eRF1) (COG1503): RCI_RS11090 (WP_012036530.1, 417 aa)
- GCD7, Translation initiation factor 2, beta subunit (eIF-2beta)/eIF-5 N-terminal domain (COG1601): RCI_RS04535 (WP_012035220.1, 135 aa), RCI_RS05565 (WP_012035421.1, 204 aa)
- TIF6, Translation initiation factor 6 (eIF-6) (COG1976): RCI_RS09180 (WP_231844817.1, 222 aa)
- EFB1, Translation elongation factor EF-1beta (COG2092): RCI_RS07875 (WP_012035894.1, 89 aa)
- SelB, Selenocysteine-specific translation elongation factor SelB (COG3276): RCI_RS09630 (WP_012036244.1, 345 aa)
- TEF1, Translation elongation factor EF-1alpha (GTPase) (COG5256): RCI_RS14300 (WP_012037160.1, 426 aa)
- GCD11, Translation initiation factor 2, gamma subunit (eIF-2gamma, GTPase) (COG5257): RCI_RS05475 (WP_012035402.1, 408 aa)
Not found in this genome: TufA (COG0050), Pth (COG0193), PrfA (COG0216), Tsf (COG0264), InfC (COG0290), PrfB (COG1186), PrfC (COG4108)
